Homologous recombination - Sulfitobacter alexandrii
KEGG pathway suam03440
Organism: Sulfitobacter alexandrii (Prokaryotes > Bacteria > Alphaproteobacteria > Sulfitobacter)
Genes are placed on KEGG's reference pathway by orthology. The organism may not use every step.
Class: Genetic Information Processing > Replication and repair

[Genes]
  BOO69_05745: single-stranded-DNA-specific exonuclease RecJ [K07462; EC 3.1.-.-]
  BOO69_09305: single-stranded DNA-binding protein [K03111]
  BOO69_18605: DNA replication/repair protein RecF [K03629]
  BOO69_01710: DNA repair protein RecO [K03584]
  BOO69_15750: recombination protein RecR [K06187]
  BOO69_08020: recombinase RecA [K03553]
  BOO69_17025: DNA polymerase I [K02335; EC 2.7.7.7]
  BOO69_13075: Holliday junction DNA helicase RuvA [K03550]
  BOO69_13070: Holliday junction DNA helicase RuvB [K03551; EC 5.6.2.4]
  BOO69_13080: crossover junction endodeoxyribonuclease RuvC [K01159; EC 3.1.21.10]
  BOO69_09180: ATP-dependent DNA helicase RecG [K03655; EC 5.6.2.4]
  BOO69_13950: DNA polymerase III subunit alpha [K02337; EC 2.7.7.7]
  BOO69_18610: DNA polymerase III subunit beta [K02338; EC 2.7.7.7]
  BOO69_15740: DNA polymerase III subunit gamma/tau [K02343; EC 2.7.7.7]
  BOO69_16715: DNA polymerase III subunit delta [K02340; EC 2.7.7.7]
  BOO69_17970: DNA polymerase III subunit epsilon [K02342; EC 2.7.7.7]
  BOO69_13110: primosomal protein N' [K04066; EC 5.6.2.4]
